# Protein homeostasis > ubiquitin-proteasome system > ubiquitin-fold protein deconjugation > ubiquitin deconjugation > UBP deubiquitinase activities > deubiquitinase (UBP1-2)

Organism: Dioscorea dumetorum
Source: MapMan bin assignment (PLAZA 5.0)

Genes assigned to this bin (1):
- DDU469G0302

Identifier: 19.2.3.1.1.1
Parent bin: Protein homeostasis > ubiquitin-proteasome system > ubiquitin-fold protein deconjugation > ubiquitin deconjugation > UBP deubiquitinase activities
